Pathway: Pantothenate and CoA biosynthesis - Auricularia subglabra
KEGG pathway adl00770
Organism: Auricularia subglabra (Eukaryotes > Fungi > Basidiomycetes > Agaricomycetes)
Derived from the reference map by orthology, which does not show that the pathway is active here.
Class: Metabolism > Metabolism of cofactors and vitamins

Coenzyme A biosynthesis, pantothenate => CoA (module M00120, complete in this genome):
(1) Pantothenate => D-4'-Phosphopantothenate. ATP + Pantothenate <=> ADP + D-4'-Phosphopantothenate (R03018, EC 2.7.1.33). Catalysed by type II pantothenate kinase: AURDEDRAFT_111633.
(2) D-4'-Phosphopantothenate => (R)-4'-Phosphopantothenoyl-L-cysteine. ATP + D-4'-Phosphopantothenate + L-Cysteine <=> AMP + Diphosphate + (R)-4'-Phosphopantothenoyl-L-cysteine (R04230, EC 6.3.2.51). Catalysed by phosphopantothenate---cysteine ligase (ATP): AURDEDRAFT_116159.
(3) (R)-4'-Phosphopantothenoyl-L-cysteine => Pantetheine 4'-phosphate. (R)-4'-Phosphopantothenoyl-L-cysteine <=> Pantetheine 4'-phosphate + CO2 (R03269, EC 4.1.1.36). Catalysed by phosphopantothenoylcysteine decarboxylase: AURDEDRAFT_93670.
(4) Pantetheine 4'-phosphate <=> Dephospho-CoA. ATP + Pantetheine 4'-phosphate <=> Diphosphate + Dephospho-CoA (R03035, EC 2.7.7.3). Catalysed by pantetheine-phosphate adenylyltransferase: AURDEDRAFT_88356.
(5) Dephospho-CoA => CoA. ATP + Dephospho-CoA <=> ADP + CoA (R00130, EC 2.7.1.24). Catalysed by dephospho-CoA kinase: AURDEDRAFT_97448.

Pantothenate biosynthesis, valine/L-aspartate => pantothenate (module M00119, partly present):
(1) L-Valine <=> 3-Methyl-2-oxobutanoic acid. L-Valine + 2-Oxoglutarate <=> 3-Methyl-2-oxobutanoic acid + L-Glutamate (R01214, EC 2.6.1.42). Catalysed by branched-chain amino acid aminotransferase: AURDEDRAFT_141048, AURDEDRAFT_182114.
(2) 3-Methyl-2-oxobutanoic acid => 2-Dehydropantoate. 5,10-Methylenetetrahydrofolate + 3-Methyl-2-oxobutanoic acid + H2O <=> Tetrahydrofolate + 2-Dehydropantoate (R01226, EC 2.1.2.11). Catalysed by 3-methyl-2-oxobutanoate hydroxymethyltransferase: AURDEDRAFT_140002.
(3) 2-Dehydropantoate <=> (R)-Pantoate. (R)-Pantoate + NADP+ <=> 2-Dehydropantoate + NADPH + H+ (R02472, EC 1.1.1.169). Catalysed by 2-dehydropantoate 2-reductase: AURDEDRAFT_111645, AURDEDRAFT_126919.
(4) New starting compound: L-Aspartate => beta-Alanine. Reaction R00489. No gene is listed for this step.
(5) (R)-Pantoate + beta-Alanine => Pantothenate. ATP + (R)-Pantoate + beta-Alanine <=> AMP + Diphosphate + Pantothenate (R02473, EC 6.3.2.1). Catalysed by pantoate--beta-alanine ligase: AURDEDRAFT_114607.

Further reactions:
* 3-Aminopropanal => beta-Alanine. 3-Aminopropanal + NAD+ + H2O <=> beta-Alanine + NADH + H+ (R00904, EC 1.2.1.3). Catalysed by aldehyde dehydrogenase (NAD+): AURDEDRAFT_105334, AURDEDRAFT_112300, AURDEDRAFT_116280, AURDEDRAFT_180223.
* CoA + Apo-[acyl-carrier protein] => Acyl-carrier protein + Adenosine 3',5'-bisphosphate. CoA + Apo-[acyl-carrier protein] <=> Adenosine 3',5'-bisphosphate + Acyl-carrier protein (R01625, EC 2.7.8.7). Catalysed by holo-[acyl-carrier protein] synthase: AURDEDRAFT_52927.
* Pyruvate => (S)-2-Acetolactate. (S)-2-Acetolactate + CO2 <=> 2 Pyruvate (R00226, EC 2.2.1.6). Catalysed by acetolactate synthase I/II/III large subunit: AURDEDRAFT_110911; acetolactate synthase I/III small subunit: AURDEDRAFT_111206.
* (S)-2-Acetolactate => (R)-2,3-Dihydroxy-3-methylbutanoate. (R)-2,3-Dihydroxy-3-methylbutanoate + NADP+ <=> (S)-2-Acetolactate + NADPH + H+ (R04439, EC 1.1.1.86). Catalysed by ketol-acid reductoisomerase: AURDEDRAFT_112464.
* (R)-2,3-Dihydroxy-3-methylbutanoate => 3-Methyl-2-oxobutanoic acid. (R)-2,3-Dihydroxy-3-methylbutanoate <=> 3-Methyl-2-oxobutanoic acid + H2O (R04441, EC 4.2.1.9). Catalysed by dihydroxy-acid dehydratase: AURDEDRAFT_111137, AURDEDRAFT_83933.
* Pantetheine => Pantetheine 4'-phosphate. ATP + Pantetheine <=> ADP + Pantetheine 4'-phosphate (R02971, EC 2.7.1.33). Catalysed by type II pantothenate kinase: AURDEDRAFT_111633.
* N-((R)-Pantothenoyl)-L-cysteine => (R)-4'-Phosphopantothenoyl-L-cysteine. ATP + N-((R)-Pantothenoyl)-L-cysteine <=> ADP + (R)-4'-Phosphopantothenoyl-L-cysteine (R04391, EC 2.7.1.33). Catalysed by type II pantothenate kinase: AURDEDRAFT_111633.

Compounds on the reference map, across all species:
CoA; Pyruvate; L-Aspartate; Adenosine 3',5'-bisphosphate; L-Cysteine; beta-Alanine; Uracil; 3-Methyl-2-oxobutanoic acid; L-Valine; Acyl-carrier protein; 5,6-Dihydrouracil; (R)-Pantoate; Spermine; Pantetheine; Pantothenate; Dephospho-CoA; 2-Dehydropantoate; (R)-4-Dehydropantoate; (R)-3,3-Dimethylmalate; Pantetheine 4'-phosphate; 3-Ureidopropionate; D-4'-Phosphopantothenate; Apo-[acyl-carrier protein]; N-((R)-Pantothenoyl)-L-cysteine; (R)-2,3-Dihydroxy-3-methylbutanoate; (R)-4'-Phosphopantothenoyl-L-cysteine; 3-Aminopropanal; Pantothenol; (S)-2-Acetolactate; (R)-4-Phosphopantoate

Modules complete in this genome:
* Valine/isoleucine biosynthesis, pyruvate => valine / 2-oxobutanoate => isoleucine (M00019)
* Coenzyme A biosynthesis, pantothenate => CoA (M00120)

Related pathways:
* Glycolysis / Gluconeogenesis; Pyrimidine metabolism; Alanine, aspartate and glutamate metabolism; Cysteine and methionine metabolism; Arginine and proline metabolism; beta-Alanine metabolism; Propanoate metabolism
